[NiFe] hydrogenase maturation in Mycobacterium innocens

Class: Protein modification. Proteins placed by automatic annotation (unreviewed entries).

Member. Genes: hypF (LAUMK13_01715, A0A498PY33)
  C-terminal L-cysteinyl-[HypE protein] + carbamoyl phosphate + ATP + H2O = C-terminal S-carboxamide-L-cysteinyl-[HypE protein] + AMP + phosphate + diphosphate + H(+) [RHEA:55636]
